NAD(+) biosynthesis in Ramlibacter montanisoli

Class: Cofactor biosynthesis. Proteins placed by automatic annotation (unreviewed entries).

Sub-pathway: deamido-NAD(+) from nicotinate D-ribonucleotide
Step 1 of 1: nicotinate-nucleotide adenylyltransferase (EC 2.7.7.18). Genes: nadD (HK415_07900, A0A849KC72)
  nicotinate beta-D-ribonucleotide + ATP + H(+) = deamido-NAD(+) + diphosphate [RHEA:22860]

Sub-pathway: NAD(+) from deamido-NAD(+) (L-Gln route)
Step 1 of 1: NAD(+) synthase (glutamine-hydrolyzing) (EC 6.3.5.1). Genes: nadE (HK415_08670, A0A849K6N6)
  deamido-NAD(+) + L-glutamine + ATP + H2O = L-glutamate + AMP + diphosphate + NAD(+) + H(+) [RHEA:24384]

Sub-pathway: iminoaspartate from L-aspartate (oxidase route)
Step 1 of 1: L-aspartate oxidase (EC 1.4.3.16). Genes: nadB (HK415_00340, A0A849K087)
  L-aspartate + O2 = iminosuccinate + H2O2 [RHEA:25876]

Sub-pathway: quinolinate from L-kynurenine
Step 2 of 3: kynureninase (EC 3.7.1.3). Genes: kynU (HK415_02350, A0A849KDB5)
  3-hydroxy-L-kynurenine + H2O = 3-hydroxyanthranilate + L-alanine + H(+) [RHEA:25143]
  L-kynurenine + H2O = anthranilate + L-alanine + H(+) [RHEA:16813]

Sub-pathway: quinolinate from iminoaspartate
Step 1 of 1: quinolinate synthase (EC 2.5.1.72). Genes: nadA (HK415_00325, A0A849KJL5)
  iminosuccinate + dihydroxyacetone phosphate = quinolinate + phosphate + 2 H2O + H(+) [RHEA:25888]
